Phosphatidylcholine biosynthesis in Anopheles darlingi

Class: Phospholipid metabolism. Proteins placed by automatic annotation (unreviewed entries).

Other members. Genes: ADAC003419 (W5JKC4)
